A KEGG organism pathway
Organism: Phaeobacter inhibens DSM 17395 (Prokaryotes > Bacteria > Alphaproteobacteria > Phaeobacter)
Projected from a reference pathway through KEGG orthologs, so not all of it need apply to this organism.

[Interactions and regulation (reference wiring, genes placed by orthology)]
- Orthophosphate is linked to the complex of pstB + pstA + pstC + PGA1_c15790 [pstS]/PGA1_c34560 [pstS] (relation type not given).
- Tungstate is linked to the complex of PGA1_c27760 [tupC] + PGA1_c27770 [tupB] + PGA1_c27750 [tupA] (relation type not given).
- Orthophosphoric monoester is linked to the complex of phnC + phoE/phoT + phoD (relation type not given).
- Spermidine/Putrescine is linked to the complex of PGA1_c31300 [potA] + PGA1_c31290 [potB] + PGA1_c31280 [potC] + PGA1_c31310 [potD] (relation type not given).
- Thiamine is linked to the complex of thiQ + thiP + thiB (relation type not given).
- Fe3+ is linked to the complex of PGA1_c10670 [afuC] + sfuB + futA/PGA1_c07910 [afuA] (relation type not given).
- Molybdate is linked to the complex of modC + modB + modA (relation type not given).
- L-Amino acid is linked to the complex of bztD + bztC + bztB + bztA (relation type not given).
- Putrescine is linked to the complex of potI + potG + potF + potH (relation type not given).
- S-Methyl-L-cysteine is linked to the complex of PGA1_65p00130 [yxeO] + PGA1_65p00120 [yxeN] + PGA1_65p00110 [yxeM] (relation type not given).
- Maltose/Maltodextrin is linked to smoK group (smoK, ugpC, PGA1_c07440 [malK], PGA1_c13180 [malK], PGA1_c16680 [malK], PGA1_c19470 [msmX], PGA1_c27320 [msmX], PGA1_c30800 [msmX]) (relation type not given).
- Betaine/Choline/L-Proline is linked to the complex of opuAA group (opuAA, PGA1_c23270 [proV], PGA1_c25590 [proV], PGA1_c33760 [proV]) + proW group (proW, opuAB, PGA1_c23280 [proW], PGA1_c25580 [proW], PGA1_c33770 [proW]) + opuAC group (opuAC, PGA1_c23260 [proX], PGA1_c25570 [proX], PGA1_c33750 [proX]) (relation type not given).
- Galactose oligosaccharide/Cyclomaltodextrin/Maltodextrin is linked to smoK group (relation type not given).
- L-Valine/L-Leucine/L-Isoleucine is linked to the complex of livF group (livF, PGA1_c12630 [livF], PGA1_c15920 [livF], PGA1_c16520 [livF], PGA1_c31430 [livF], PGA1_c32560 [livF]) + livG group (livG, PGA1_c12640 [livG], PGA1_c15910 [livG], PGA1_c16530 [livG], PGA1_c31420 [livG], PGA1_c32620 [livG]) + livM group (livM, PGA1_c15950 [livM], PGA1_c16540 [livM], PGA1_c31450 [livM], PGA1_c32580 [livM]) + livH group (livH, PGA1_c12660 [livH], PGA1_c15940 [livH], PGA1_c16550 [livH], PGA1_c31440 [livH], PGA1_c32610 [livH]) + PGA1_c02640 [livK] group (PGA1_c02640 [livK], PGA1_c12670 [livK], PGA1_c15890 [livK], PGA1_c16560 [livK], PGA1_c31410 [livK], PGA1_c32570 [livK]) (relation type not given).
- Melibiose/Raffinose/Isomaltotriose is linked to the complex of ugpC group (ugpC, PGA1_c19470 [msmX], PGA1_c27320 [msmX], PGA1_c30800 [msmX]) + PGA1_c27950 [msmG] + PGA1_c27940 [msmF] + PGA1_c27930 [msmE] (relation type not given).
- Mannitol/D-Sorbitol is linked to the complex of smoK group + PGA1_c13190 [smoG] + PGA1_c13200 [smoF] + PGA1_c13210 [smoE] (relation type not given).
- Sucrose/Maltose/alpha,alpha-Trehalose is linked to the complex of aglE + aglK group (aglK, ugpC, PGA1_c19470 [msmX], PGA1_c27320 [msmX], PGA1_c30800 [msmX]) + aglG + aglF (relation type not given).
- alpha,alpha-Trehalose/Maltose is linked to PGA1_c07440 [malK] group (smoK, PGA1_c07440 [malK], PGA1_c13180 [malK], PGA1_c16680 [malK]) (relation type not given).
- Cellobiose is linked to ugpC group (relation type not given).
- alpha-1,5-L-Arabinobiose/alpha-1,5-L-Arabinotriose/alpha-1,5-L-Arabinotetraose is linked to ugpC group (relation type not given).
- Chitobiose is linked to ugpC group (relation type not given).
- Phospholipid is linked to the complex of PGA1_c10860 [mlaF] + PGA1_c10870 [mlaE] + PGA1_c29370 [mlaC] + PGA1_c12570 [mlaD] (relation type not given).
- D-Glucose/D-Mannose is linked to the complex of ugpC group + ugpE/PGA1_c19480 [gtsC] + ugpA/PGA1_c19490 [gtsB] + PGA1_78p00160 [gtsA]/PGA1_c19500 [gtsA] (relation type not given).
- Adenosine/Inosine/Uridine is linked to the complex of PGA1_c03970 [bmpA]/PGA1_c26900 [bmpA]/PGA1_c28170 [bmpA] + PGA1_c03940 [nupC]/PGA1_c26930 [nupC]/PGA1_c28160 [nupC] + rbsA1/PGA1_c26910 [nupA]/PGA1_c28130 [nupA] + PGA1_c03950 [nupB]/PGA1_c26920 [nupB]/PGA1_c28140 [nupB] (relation type not given).
- D-Xylose is linked to the complex of PGA1_262p00450 [xylG] + xylH + xylF (relation type not given).
- AI-2/D-Ribose/D-Xylose is linked to the complex of rbsA2 + rbsC/PGA1_c23070 [rbsC] + PGA1_c23100 [rbsB] (relation type not given).
- D-Fructose is linked to the complex of PGA1_c28040 [frcA] + PGA1_c28050 [frcC] + PGA1_c28060 [frcB] (relation type not given).
- sn-Glycerol 3-phosphate is linked to the complex of ugpC1 + ugpE + ugpA + PGA1_c02710 [ugpB] (relation type not given).
- Glycerol is linked to the complex of ugpC3 + PGA1_c05190 [glpQ] + PGA1_c05200 [glpP] + PGA1_c05230 [glpV] + ugpC2 (relation type not given).

[Genes]
- PGA1_c27750: hypothetical protein [K05772]
- PGA1_c27770: putative ABC transporter inner membrane component [K05773]
- PGA1_c27760: ABC transporter ATP-binding protein [K06857; EC 7.3.2.6]
- modA (PGA1_262p02180): molybdate-binding periplasmic protein ModA [K02020]
- modB (PGA1_262p02190): molybdenum transport system permease protein ModB [K02018]
- modC (PGA1_262p02200): molybdenum import ATP-binding protein ModC [K02017; EC 7.3.2.5]
- PGA1_c07910: hypothetical protein [K02012]
- futA (PGA1_c32510): iron uptake protein FutA [K02012]
- sfuB (PGA1_c32540): putative Fe(3+)-transport system protein SfuB [K02011]
- PGA1_c10670: putative putrescine transport ATP-binding protein [K02010; EC 7.2.2.7]
- thiB (PGA1_c34050): thiamine-binding periplasmic protein ThiB [K02064]
- thiP (PGA1_c34040): thiamine transport system permease protein ThiP [K02063]
- thiQ (PGA1_c34030): thiamine import ATP-binding protein ThiQ [K02062; EC 7.6.2.15]
- PGA1_c31310: hypothetical protein [K11069]
- PGA1_c31280: ABC transporter permease protein [K11070]
- PGA1_c31290: ABC transporter ATP-binding protein [K11071]
- PGA1_c31300: ABC transporter ATP-binding protein [K11072; EC 7.6.2.11]
- potF (PGA1_c34420): putrescine-binding periplasmic protein PotF [K11073]
- potI (PGA1_c34450): putrescine transport system permease protein PotI [K11074]
- potH (PGA1_c34440): putrescine transport system permease protein PotH [K11075]
- potG (PGA1_c34430): putrescine transport ATP-binding protein PotG [K11076; EC 7.6.2.16]
- opuAC (PGA1_c22800): glycine betaine-binding protein [K02002]
- PGA1_c23260: glycine betaine transport system, substrate binding protein [K02002]
- PGA1_c25570: putative glycine betaine transport system, substrate binding protein [K02002]
- PGA1_c33750: putative glycine betaine transport system substrate binding protein [K02002]
- proW (PGA1_c00290): glycine betaine/L-proline transport system permease protein ProW [K02001]
- opuAB (PGA1_c22790): glycine betaine transport system permease protein [K02001]
- PGA1_c23280: amino acid transport sytem, permease protein [K02001]
- PGA1_c25580: putative glycine betaine/L-proline transport system permease protein [K02001]
- PGA1_c33770: putative ABC transporter permease protein [K02001]
- opuAA (PGA1_c22780): glycine betaine transport ATP-binding protein [K02000; EC 7.6.2.9]
- PGA1_c23270: amino acid transport sytem, ATP-binding protein [K02000; EC 7.6.2.9]
- PGA1_c25590: putative glycine betaine/L-proline transport system, ATP binding subunit [K02000; EC 7.6.2.9]
- PGA1_c33760: putative glycine betaine transport ATP-binding protein [K02000; EC 7.6.2.9]
- PGA1_c07440: ABC transporter, ATP binding protein [K10111; EC 7.5.2.-]
- PGA1_c13180: ABC transporter, ATP binding protein [K10111; EC 7.5.2.-]
- PGA1_c16680: sugar ABC transporter, ATP-binding protein [K10111; EC 7.5.2.-]
- smoK (PGA1_c27970): ATP-binding transport protein SmoK [K10111; EC 7.5.2.-]
- ugpC (PGA1_78p00190): sn-glycerol-3-phosphate import ATP-binding protein UgbC [K10112; EC 7.5.2.-]
- PGA1_c19470: ABC transporter, ATP-binding protein [K10112; EC 7.5.2.-]
- PGA1_c27320: putative sugar ABC transporter, ATP-binding protein [K10112; EC 7.5.2.-]
- PGA1_c30800: ABC transporter ATP-binding protein [K10112; EC 7.5.2.-]
- PGA1_c27930: putative sugar ABC transporter, periplasmic binding protein [K10117]
- PGA1_c27940: ABC transporter permease protein [K10118]
- PGA1_c27950: ABC transporter permease protein [K10119]
- PGA1_c13210: extracellular solute-binding protein [K10227]
- PGA1_c13200: ABC transporter permease protein [K10228]
- PGA1_c13190: ABC transporter permease protein [K10229]
- aglE (PGA1_c07860): alpha-glucosides-binding periplasmic protein AglE [K10232]
- aglF (PGA1_c07870): alpha-glucoside transport system permease protein AglF [K10233]
- aglG (PGA1_c07880): alpha-glucoside transport system permease protein AglG [K10234]
- aglK (PGA1_c07900): alpha-glucoside transport ATP-binding protein AglK [K10235]
- PGA1_c29370: putative toluene tolerance protein, Ttg2 family [K07323]
- PGA1_c12570: hypothetical protein [K02067]
- PGA1_c10870: hypothetical protein [K02066]
- PGA1_c10860: putative ABC transporter, ATP binding protein [K02065]
- PGA1_c03970: putative lipoprotein [K07335]
- PGA1_c26900: putative lipoprotein [K07335]
- PGA1_c28170: putative basic membrane lipoprotein [K07335]
- PGA1_c03950: putative permease protein [K23535]
- PGA1_c26920: ABC transporter, permease protein [K23535]
- PGA1_c28140: ABC transporter, permease protein [K23535]
- PGA1_c03940: putative permease protein [K23536]
- PGA1_c26930: ABC transporter, permease protein [K23536]
- PGA1_c28160: ABC transporter, permease protein [K23536]
- rbsA1 (PGA1_c03960): ribose import ATP-binding protein RbsA [K23537]
- PGA1_c26910: ABC transporter, ATP-binding protein [K23537]
- PGA1_c28130: ABC transporter, ATP-binding protein [K23537]
- PGA1_78p00160: putative sugar-binding periplasmic protein [K17315]
- PGA1_c19500: putative sugar-binding periplasmic protein [K17315]
- ugpA (PGA1_78p00170): putative sn-glycerol-3-phosphate transport system permease protein UgpA [K17316]
- PGA1_c19490: ABC transporter, inner-membrane protein [K17316]
- ugpE (PGA1_78p00180): putative sn-glycerol-3-phosphate transport system permease protein UgpE [K17317]
- PGA1_c19480: ABC transporter, inner-membrane protein [K17317]
- PGA1_c23100: putative D-ribose-binding periplasmic protein [K10439]
- PGA1_c23070: putative ribose transport system permease protein [K10440]
- rbsC (PGA1_c23080): ribose transport system permease protein RbsC [K10440]
- rbsA2 (PGA1_c23060): ribose import ATP-binding protein RbsA [K10441; EC 7.5.2.7]
- xylF (PGA1_262p00430): D-xylose-binding periplasmic protein XylF [K10543]
- xylH (PGA1_262p00440): xylose transport system permease protein XylH [K10544]
- PGA1_262p00450: sugar ABC transporter, ATP-binding protein [K10545; EC 7.5.2.10]
- PGA1_c28060: putative sugar transport system, periplasmic protein [K10552]
- PGA1_c28050: putative sugar transport system, permease protein [K10553]
- PGA1_c28040: ABC transporter ATP-binding protein [K10554]
- PGA1_c05230: ABC transporter, extracellular solute-binding protein [K17321]
- PGA1_c05200: putative ABC transporter, inner membrane component [K17322]
- PGA1_c05190: ABC transporter, inner membrane component [K17323]
- ugpC3 (PGA1_c05220): putative sn-glycerol-3-phosphate import ATP-binding protein UgpC [K17324]
- ugpC2 (PGA1_c05210): sn-glycerol-3-phosphate import ATP-binding protein UgbC [K17325]
- PGA1_c02710: sn-glycerol-3-phosphate-binding periplasmic protein ugpB [K05813]
- ugpA (PGA1_c02720): sn-glycerol-3-phosphate transport system permease protein UgpA [K05814]
- ugpE (PGA1_c02730): sn-glycerol-3-phosphate transport system permease protein UgpE [K05815]
- ugpC1 (PGA1_c02740): sn-glycerol-3-phosphate import ATP-binding protein UgbC [K05816; EC 7.6.2.10]
- PGA1_c15790: putative phosphate transporter, phosphate-binding protein [K02040]
- PGA1_c34560: hypothetical protein [K02040]
- pstC (PGA1_c15770): putative phosphate transport system permease protein PstC [K02037]
- pstA (PGA1_c15760): putative phosphate transport system permease protein PstA [K02038]
- pstB (PGA1_c15750): phosphate import ATP-binding protein PstB [K02036; EC 7.3.2.1]
- phoD (PGA1_c04190): phosphate uptake ABC transporter periplasmic solute-binding protein PhoD [K02044]
- phoE (PGA1_c04200): phosphate uptake ABC transporter permease protein PhoE [K02042]
- phoT (PGA1_c04210): phosphate uptake ABC transporter permease protein PhoT [K02042]
- phnC (PGA1_c04180): phosphonates import ATP-binding protein PhnC [K02041; EC 7.3.2.2]
- bztA (PGA1_c01980): glutamate/glutamine/aspartate/asparagine-binding protein BztA [K09969]
- bztB (PGA1_c01990): glutamate/glutamine/aspartate/asparagine transport system permease protein BztB [K09970]
- bztC (PGA1_c02000): glutamate/glutamine/aspartate/asparagine transport system permease protein BztC [K09971]
- bztD (PGA1_c02010): glutamate/glutamine/aspartate/asparagine transport ATP-binding protein BztD [K09972; EC 7.4.2.1]
- PGA1_65p00110: putative amino-acid ABC transporter, periplasmic solute-binding protein [K16961]
- PGA1_65p00120: putative amino-acid ABC transporter, permease protein [K16962]
- PGA1_65p00130: putative amino-acid ABC transporter, ATP-binding protein [K16963]
- PGA1_c02640: putative amino acid binding protein [K01999]
- PGA1_c12670: conserved hypothetical protein, associated with transport [K01999]
- PGA1_c15890: extracellular ligand-binding receptor [K01999]
- PGA1_c16560: extracellular ligand binding domain-containing protein [K01999]
- PGA1_c31410: putative receptor family ligand-binding protein [K01999]
- PGA1_c32570: putative branched-chain amino acid transport system [K01999]
- livH (PGA1_c02590): putative high-affinity branched-chain amino acid transport system permease protein LivH [K01997]
- PGA1_c12660: putative high-affinity branched-chain amino acid transport system permease protein [K01997]
- PGA1_c15940: putative branched-chain amino acid transport system, permease protein [K01997]
- PGA1_c16550: putative branched-chain amino acid transport system, permease component [K01997]
- PGA1_c31440: branched-chain amino acid transport system permease protein [K01997]
- PGA1_c32610: high-affinity branched-chain amino acid transport permease protein [K01997]
- livM (PGA1_c02600): putative high-affinity branched-chain amino acid transport system permease protein LivM [K01998]
- PGA1_c15950: putative branched-chain amino acid transport system, permease protein [K01998]
- PGA1_c16540: putative branched-chain amino acid transport system, permease component [K01998]
- PGA1_c31450: branched-chain amino acid transport system permease protein [K01998]
- PGA1_c32580: high-affinity branched-chain amino acid transport permease protein [K01998]
- livG (PGA1_c02610): putative high-affinity branched-chain amino acid transport ATP-binding protein LivG [K01995]
- PGA1_c12640: putative high-affinity branched-chain amino acid transport ATP-binding protein [K01995]
- PGA1_c15910: putative branched-chain amino acid transport ATP-binding protein [K01995]
- PGA1_c16530: putative branched-chain amino acid transporter, ATP-binding protein [K01995]
- PGA1_c31420: branched-chain amino acid transport system ATP-binding protein [K01995]
- PGA1_c32620: high-affinity branched-chain amino acid transport ATP-binding protein [K01995]
- livF (PGA1_c02620): high-affinity branched-chain amino acid transport ATP-binding protein LivF [K01996]
- PGA1_c12630: putative high-affinity branched-chain amino acid transport ATP-binding protein [K01996]
- PGA1_c15920: putative branched-chain amino acid transport ATP-binding protein [K01996]
- PGA1_c16520: putative branched-chain amino acid transporter, ATP-binding protein [K01996]
- PGA1_c31430: branched-chain amino acid transport system ATP-binding protein [K01996]
- PGA1_c32560: high-affinity branched-chain amino acid transport ATP-binding protein [K01996]
- PGA1_c30180: ABC transporter extracellular solute-binding protein [K13893]

The pathway described above: ABC transporters - Phaeobacter inhibens DSM 17395
KEGG pathway pga02010
Class: Environmental Information Processing > Membrane transport
